Gene list: KEGG_LARGE_SUBUNIT_RIBOSOMAL_PROTEIN_L13E
Species: Populus trichocarpa
Database: PlantGSEA
Description: large subunit ribosomal protein L13e

Genes (1):
- Potri.016G082300
